(R)-noradrenaline biosynthesis in Enhydra lutris kenyoni

Class: Catecholamine biosynthesis. Proteins placed by automatic annotation (unreviewed entries).

Sub-pathway: (R)-noradrenaline from dopamine
Step 1 of 1: dopamine beta-monooxygenase (EC 1.14.17.1). Genes: LOC111146214 (A0A2Y9J9U0)
  dopamine + 2 L-ascorbate + O2 = (R)-noradrenaline + 2 monodehydro-L-ascorbate radical + H2O [RHEA:19117]
